Pathway: Drug metabolism - other enzymes - Harmonia axyridis (harlequin ladybird)
KEGG pathway haxr00983
Organism: Harmonia axyridis (harlequin ladybird) (Eukaryotes > Animals > Insects > Coleoptera)
Projected from a reference pathway through KEGG orthologs, so not all of it need apply to this organism.
Only part of this genome's gene assignments is listed here.
Class: Metabolism > Xenobiotics biodegradation and metabolism

## Reactions
* 5'-Deoxy-5-fluorocytidine => Doxifluridine (JP19/INN). 5'-Deoxy-5-fluorocytidine + H2O <=> 5'-Deoxy-5-fluorouridine + Ammonia (R08221, EC 3.5.4.5). Catalysed by cytidine deaminase: 123681596.
* Fluorouracil (JP19/USP/INN) => 5,6-Dihydro-5-fluorouracil. 5-FU + NADPH + H+ <=> 5,6-Dihydro-5-fluorouracil + NADP+ (R08226, EC 1.3.1.2). Catalysed by dihydropyrimidine dehydrogenase (NADP+): su(r) (123672895).
* 5,6-Dihydro-5-fluorouracil => alpha-Fluoro-beta-ureidopropionic acid. 5,6-Dihydro-5-fluorouracil + H2O <=> alpha-Fluoro-beta-ureidopropionic acid (R08227, EC 3.5.2.2). Catalysed by dihydropyrimidinase: CRMP (123685762).
* alpha-Fluoro-beta-ureidopropionic acid => alpha-Fluoro-beta-alanine. alpha-Fluoro-beta-ureidopropionic acid + H2O <=> alpha-Fluoro-beta-alanine + CO2 + Ammonia (R08228, EC 3.5.1.6). Catalysed by beta-ureidopropionase: 123676747.
* 5-Fluorouridine => 5-Fluorouridine monophosphate. 5-Fluorouridine + ATP <=> 5-Fluorouridine monophosphate + ADP (R08232, EC 2.7.1.48). Catalysed by uridine kinase: l(2)k01209 (123672965), 123676185, 123676205.
* 5-Fluorouridine monophosphate => 5-Fluorouridine diphosphate. ATP + 5-Fluorouridine monophosphate <=> ADP + 5-Fluorouridine diphosphate (R11891, EC 2.7.4.14). Catalysed by UMP-CMP kinase: 123684038, Dak1 (123685796).
* 5-Fluorouridine diphosphate => 5-Fluorodeoxyuridine diphosphate. 5-Fluorodeoxyuridine diphosphate + Thioredoxin disulfide + H2O <=> 5-Fluorouridine diphosphate + Thioredoxin (R11893, EC 1.17.4.1). Catalysed by ribonucleoside-diphosphate reductase subunit M1: RnrL (123684304); ribonucleoside-diphosphate reductase subunit M2: RnrS (123678224).
* 5-Fluorodeoxyuridine diphosphate => 5-Fluorodeoxyuridine triphosphate. ATP + 5-Fluorodeoxyuridine diphosphate <=> ADP + 5-Fluorodeoxyuridine triphosphate (R11895, EC 2.7.4.6). Catalysed by nucleoside-diphosphate kinase: awd (123679825).
* 5-Fluorodeoxyuridine triphosphate => 5-Fluorodeoxyuridine monophosphate. 5-Fluorodeoxyuridine triphosphate + H2O <=> 5-Fluorodeoxyuridine monophosphate + Diphosphate (R11896, EC 3.6.1.23). Catalysed by dUTP diphosphatase: 123671215.
* 5-Fluorodeoxyuridine monophosphate => 5-Fluorodeoxyuridine diphosphate. ATP + 5-Fluorodeoxyuridine monophosphate <=> ADP + 5-Fluorodeoxyuridine diphosphate (R11892, EC 2.7.4.14). Catalysed by UMP-CMP kinase: 123684038, Dak1.
* 5-Fluorouridine diphosphate => 5-Fluorouridine triphosphate. ATP + 5-Fluorouridine diphosphate <=> ADP + 5-Fluorouridine triphosphate (R11894, EC 2.7.4.6). Catalysed by nucleoside-diphosphate kinase: awd.
* Fluorouracil (JP19/USP/INN) => 5-Fluorouridine monophosphate. 5-FU + 5-Phospho-alpha-D-ribose 1-diphosphate <=> 5-Fluorouridine monophosphate + Diphosphate (R08231, EC 2.4.2.10). Catalysed by uridine monophosphate synthetase: 123673088.
* 6-Thioinosine-5'-monophosphate => 6-Thioxanthine 5'-monophosphate. 6-Thioinosine-5'-monophosphate + NAD+ + H2O <=> 6-Thioxanthine 5'-monophosphate + NADH + H+ (R08240, EC 1.1.1.205). Catalysed by IMP dehydrogenase: ras (123686440).
* 6-Thioxanthine 5'-monophosphate => 6-Thioguanosine monophosphate. 6-Thioxanthine 5'-monophosphate + ATP + L-Glutamine + H2O <=> 6-Thioguanosine monophosphate + AMP + Diphosphate + L-Glutamate (R08244, EC 6.3.5.2). Catalysed by GMP synthase (glutamine-hydrolysing): bur (123682640).
* SN-38 => SN38 glucuronide. SN-38 + UDP-glucuronate <=> SN38 glucuronide + UDP (R08259, EC 2.4.1.17). Catalysed by glucuronosyltransferase: 123672869, 123677689, 123681002, 123685096, 123685439, 123688789.
* SN38 glucuronide => SN-38. SN38 glucuronide + H2O <=> SN-38 + D-Glucuronate (R08260, EC 3.2.1.31). Catalysed by beta-glucuronidase: 123672738.
